# External stimuli response > salinity > SOS (Salt Overly Sensitive) signalling pathway > SOS3-SOS2 signalling > calcium-dependent SOS2 activator (SOS3)

Organism: Lactuca sativa
Source: MapMan bin assignment (PLAZA 5.0)

Genes assigned to this bin (1):
- Lsat_1_v5_gn_8_5161

Identifier: 26.6.1.1.1
Parent bin: External stimuli response > salinity > SOS (Salt Overly Sensitive) signalling pathway > SOS3-SOS2 signalling
